# Ribosome biogenesis in eukaryotes - Methanobacterium ferruginis
KEGG pathway mfeg03008
Organism: Methanobacterium ferruginis (Prokaryotes > Archaea > Methanobacteriota > Methanobacterium)
Genes are placed on KEGG's reference pathway by orthology. The organism may not use every step.
Only part of this genome's gene assignments is listed here.
Class: Genetic Information Processing > Translation

Ribosomes are the cellular factories responsible for making proteins. In eukaryotes, ribosome biogenesis involves the production and correct assembly of four rRNAs and about 80 ribosomal proteins. It requires hundreds of factors not present in the mature particle. In the absence of these proteins, ribosome biogenesis is stalled and cell growth is terminated even under optimal growth conditions. The primary pre-rRNA transcript is assembled into the 90S pre-ribosome, which contains both 40S and 60S assembly factors. Within this complex, the pre-rRNA is cleaved. pre-60S ribosomes are subjected to several sequential processing steps in the nucleoplasm involving numerous assembly intermediates before it is exported to the cytoplasm and matured into the 60S ribosomal subunit. The pre-40S ribosome is matured to the small ribosomal subunit in the cytoplasm by cleavage.

Genes:
GCM10025860_25200: ribonuclease P [K03538; EC 3.1.26.5]
rnc (GCM10025860_21370): ribonuclease III [K03685; EC 3.1.26.3]
GCM10025860_14710: RNA-associated protein [K14574]
